Glycerophospholipid metabolism in Fodinicurvata sediminis DSM 21159
Subsystem of EMBL GEMs Fodinicurvata sediminis DSM 21159, a genome-scale metabolic model of Fodinicurvata sediminis DSM 21159. It holds 129 reactions and 21 genes.
The model file names no subsystems; reactions are grouped by the subsystem or pathway that their identifiers have in BiGG, VMH, KEGG or MetaCyc, so a group may be only a fragment of its pathway.

1. Acyl-(acyl carrier protein):phosphate acyltransferase (C12:0)
   Dodecanoyl-ACP (n-C12:0ACP) + H+ + Phosphate => Acyl carrier protein + Dodecanoly-phosphate (n-C12:0)  (cytosol)
   Genes: WP_022727446.1 or (WP_022727446.1 and WP_022727476.1)

2. Acyl-phosphate:glycerol-3-phosphate acyltransferase (C12:0)
   Dodecanoly-phosphate (n-C12:0) + Glycerol 3-phosphate => 1-dodecanoyl-sn-glycerol 3-phosphate + H+ + Phosphate  (cytosol)
   Genes: WP_022729515.1

3. 1-tetradecanoyl-sn-glycerol 3-phosphate O-acyltransferase (n-C12:0), EC 2.3.1.51
   1-dodecanoyl-sn-glycerol 3-phosphate + Dodecanoyl-ACP (n-C12:0ACP) => Acyl carrier protein + 1,2-didodecanoyl-sn-glycerol 3-phosphate  (cytosol)
   Genes: WP_022727717.1 or WP_022727823.1

4. CDP-diacylglycerol synthetase (n-C12:0), EC 2.7.7.41
   CTP + H+ + 1,2-didodecanoyl-sn-glycerol 3-phosphate => CDP-1,2-didodecanoylglycerol + Diphosphate  (cytosol)
   Genes: WP_081649634.1

5. Phosphatidylglycerol synthase (n-C12:0), EC 2.7.8.5
   CDP-1,2-didodecanoylglycerol + Glycerol 3-phosphate => CMP + H+ + Phosphatidylglycerophosphate (didodecanoyl, n-C12:0)  (cytosol)
   Genes: WP_022727458.1 or WP_022728200.1

6. Phosphatidylglycerol phosphate phosphatase (n-C14:0), EC 3.1.3.27
   H2O + Phosphatidylglycerophosphate (didodecanoyl, n-C12:0) => Phosphatidylglycerol (didodecanoyl, n-C12:0) + Phosphate  (cytosol)
   Genes: WP_022726998.1

7. Acylphosphatase (C12:0)
   Dodecanoly-phosphate (n-C12:0) + H2O => Dodecanoate (n-C12:0) + 2 H+ + Phosphate  (cytosol)
   Genes: WP_022729283.1

8. 2-acyl-glycerophospho-ethanolamine acyltransferase (n-C12:0)
   2-Acyl-sn-glycero-3-phosphoethanolamine (n-C12:0) + ATP + Dodecanoate (n-C12:0) => AMP + Phosphatidylethanolamine (didodecanoyl, n-C12:0) + Diphosphate  (cytosol)
   Genes: WP_022727741.1

9. Acyl-(acyl carrier protein):phosphate acyltransferase (C14:0)
   H+ + Myristoyl-ACP (n-C14:0ACP) + Phosphate => Acyl carrier protein + Tetradecanoyl-phosphate (n-C14:0)  (cytosol)
   Genes: WP_022727446.1 or (WP_022727446.1 and WP_022727476.1)

10. Acyl-phosphate:glycerol-3-phosphate acyltransferase (C14:0)
   Glycerol 3-phosphate + Tetradecanoyl-phosphate (n-C14:0) => 1-tetradecanoyl-sn-glycerol 3-phosphate + H+ + Phosphate  (cytosol)
   Genes: WP_022729515.1

11. 1-tetradecanoyl-sn-glycerol 3-phosphate O-acyltransferase (n-C14:0), EC 2.3.1.51
   1-tetradecanoyl-sn-glycerol 3-phosphate + Myristoyl-ACP (n-C14:0ACP) => Acyl carrier protein + 1,2-ditetradecanoyl-sn-glycerol 3-phosphate  (cytosol)
   Genes: WP_022727717.1 or WP_022727823.1

12. CDP-diacylglycerol synthetase (n-C14:0), EC 2.7.7.41
   CTP + H+ + 1,2-ditetradecanoyl-sn-glycerol 3-phosphate => CDP-1,2-ditetradecanoylglycerol + Diphosphate  (cytosol)
   Genes: WP_081649634.1

13. Phosphatidylglycerol synthase (n-C14:0)
   CDP-1,2-ditetradecanoylglycerol + Glycerol 3-phosphate => CMP + H+ + Phosphatidylglycerophosphate (ditetradecanoyl, n-C14:0)  (cytosol)
   Genes: WP_022727458.1

14. Phosphatidate phosphatase (n-C14:0)
   H2O + 1,2-ditetradecanoyl-sn-glycerol 3-phosphate => 1,2-Diacyl-sn-glycerol (ditetradecanoyl, n-C14:0) + Phosphate  (cytosol)

15. Diacylglycerol kinase (n-C14:0)
   1,2-Diacyl-sn-glycerol (ditetradecanoyl, n-C14:0) + ATP => ADP + H+ + 1,2-ditetradecanoyl-sn-glycerol 3-phosphate  (cytosol)
   Genes: WP_022728010.1

16. Acylphosphatase (C14:0)
   H2O + Tetradecanoyl-phosphate (n-C14:0) => 2 H+ + Phosphate + Tetradecanoate (n-C14:0)  (cytosol)
   Genes: WP_022729283.1

17. 2-acyl-glycerophospho-ethanolamine acyltransferase (n-C14:0)
   2-Acyl-sn-glycero-3-phosphoethanolamine (n-C14:0) + ATP + Tetradecanoate (n-C14:0) => AMP + Phosphatidylethanolamine (ditetradecanoyl, n-C14:0) + Diphosphate  (cytosol)
   Genes: WP_022727741.1

18. 2-acyl-glycerophospho-glycerol acyltransferase (n-C14:0)
   2-Acyl-sn-glycero-3-phosphoglycerol (n-C14:0) + ATP + Tetradecanoate (n-C14:0) => AMP + Phosphatidylglycerol (ditetradecanoyl, n-C14:0) + Diphosphate  (cytosol)
   Genes: WP_022727741.1

19. Acyl-(acyl carrier protein):phosphate acyltransferase (C14:1)
   H+ + Phosphate + Cis-tetradec-7-enoyl-[acyl-carrier protein] (n-C14:1) => Acyl carrier protein + Tetradecanoyl-phosphate (n-C14:1)  (cytosol)
   Genes: WP_022727446.1 or (WP_022727446.1 and WP_022727476.1)

20. Acyl-phosphate:glycerol-3-phosphate acyltransferase (C14:1)
   Glycerol 3-phosphate + Tetradecanoyl-phosphate (n-C14:1) => 1-tetradec-7-enoyl-sn-glycerol 3-phosphate + H+ + Phosphate  (cytosol)
   Genes: WP_022729515.1

21. 1-tetradec-7-enoyl-sn-glycerol 3-phosphate O-acyltransferase (n-C14:1), EC 2.3.1.51
   1-tetradec-7-enoyl-sn-glycerol 3-phosphate + Cis-tetradec-7-enoyl-[acyl-carrier protein] (n-C14:1) => Acyl carrier protein + 1,2-ditetradec-7-enoyl-sn-glycerol 3-phosphate  (cytosol)
   Genes: WP_022727717.1 or WP_022727823.1

22. CDP-diacylglycerol synthetase (n-C14:1), EC 2.7.7.41
   CTP + H+ + 1,2-ditetradec-7-enoyl-sn-glycerol 3-phosphate => CDP-1,2-ditetradec-7-enoylglycerol + Diphosphate  (cytosol)
   Genes: WP_081649634.1

23. Phosphatidylglycerol synthase (n-C14:1)
   CDP-1,2-ditetradec-7-enoylglycerol + Glycerol 3-phosphate => CMP + H+ + Phosphatidylglycerophosphate (ditetradec-7-enoyl, n-C14:1)  (cytosol)
   Genes: WP_022727458.1

24. Acylphosphatase (C14:1)
   H2O + Tetradecanoyl-phosphate (n-C14:1) => 2 H+ + Phosphate + Tetradecenoate (n-C14:1)  (cytosol)
   Genes: WP_022729283.1

25. 2-acyl-glycerophospho-ethanolamine acyltransferase (n-C14:1)
   2-Acyl-sn-glycero-3-phosphoethanolamine (n-C14:1) + ATP + Tetradecenoate (n-C14:1) => AMP + Phosphatidylethanolamine (ditetradec-7-enoyl, n-C14:1) + Diphosphate  (cytosol)
   Genes: WP_022727741.1

26. 2-acyl-glycerophospho-glycerol acyltransferase (n-C14:1)
   2-Acyl-sn-glycero-3-phosphoglycerol (n-C14:1) + ATP + Tetradecenoate (n-C14:1) => AMP + Phosphatidylglycerol (ditetradec-7-enoyl, n-C14:1) + Diphosphate  (cytosol)
   Genes: WP_022727741.1

27. Acyl-(acyl carrier protein):phosphate acyltransferase (C16:0)
   H+ + Palmitoyl-ACP (n-C16:0ACP) + Phosphate => Acyl carrier protein + Hexadecanoyl-phosphate (n-C16:0)  (cytosol)
   Genes: WP_022727446.1 or (WP_022727446.1 and WP_022727476.1)

28. Acyl-phosphate:glycerol-3-phosphate acyltransferase (C16:0)
   Glycerol 3-phosphate + Hexadecanoyl-phosphate (n-C16:0) => 1-hexadecanoyl-sn-glycerol 3-phosphate + H+ + Phosphate  (cytosol)
   Genes: WP_022729515.1

29. 1-hexadecanoyl-sn-glycerol 3-phosphate O-acyltransferase (n-C16:0), EC 2.3.1.51
   1-hexadecanoyl-sn-glycerol 3-phosphate + Palmitoyl-ACP (n-C16:0ACP) => Acyl carrier protein + 1,2-dihexadecanoyl-sn-glycerol 3-phosphate  (cytosol)
   Genes: WP_022727717.1 or WP_022727823.1

30. CDP-diacylglycerol synthetase (n-C16:0), EC 2.7.7.41
   CTP + H+ + 1,2-dihexadecanoyl-sn-glycerol 3-phosphate => CDP-1,2-dihexadecanoylglycerol + Diphosphate  (cytosol)
   Genes: WP_081649634.1

31. Phosphatidylglycerol synthase (n-C16:0), EC 2.7.8.5
   CDP-1,2-dihexadecanoylglycerol + Glycerol 3-phosphate => CMP + H+ + Phosphatidylglycerophosphate (dihexadecanoyl, n-C16:0)  (cytosol)
   Genes: WP_022727458.1 or WP_022728200.1

32. Phosphatidylglycerol phosphate phosphatase (n-C16:0), EC 3.1.3.27
   H2O + Phosphatidylglycerophosphate (dihexadecanoyl, n-C16:0) => Phosphatidylglycerol (dihexadecanoyl, n-C16:0) + Phosphate  (cytosol)
   Genes: WP_022726998.1

33. Phosphatidylserine syntase (n-C16:0), EC 2.7.8.8
   CDP-1,2-dihexadecanoylglycerol + L-Serine => CMP + H+ + Phosphatidylserine (dihexadecanoyl, n-C16:0)  (cytosol)
   Genes: WP_022728437.1

34. Phosphatidylserine decarboxylase (n-C16:0), EC 4.1.1.65
   H+ + Phosphatidylserine (dihexadecanoyl, n-C16:0) => CO2 + Phosphatidylethanolamine (dihexadecanoyl, n-C16:0)  (cytosol)
   Genes: WP_026989285.1

35. Phosphatidate phosphatase (n-C16:0), EC 3.1.3.4
   H2O + 1,2-dihexadecanoyl-sn-glycerol 3-phosphate => 1,2-Diacyl-sn-glycerol (dihexadecanoyl, n-C16:0) + Phosphate  (cytosol)

36. Diacylglycerol kinase (n-C16:0), EC 2.7.1.107
   1,2-Diacyl-sn-glycerol (dihexadecanoyl, n-C16:0) + ATP => ADP + H+ + 1,2-dihexadecanoyl-sn-glycerol 3-phosphate  (cytosol)
   Genes: WP_022728010.1

37. Acylphosphatase (C16:0)
   H2O + Hexadecanoyl-phosphate (n-C16:0) => 2 H+ + Hexadecanoate (n-C16:0) + Phosphate  (cytosol)
   Genes: WP_022729283.1

38. 2-acyl-glycerophospho-ethanolamine acyltransferase (n-C16:0), EC 2.3.1.40
   2-Acyl-sn-glycero-3-phosphoethanolamine (n-C16:0) + ATP + Hexadecanoate (n-C16:0) => AMP + Phosphatidylethanolamine (dihexadecanoyl, n-C16:0) + Diphosphate  (cytosol)
   Genes: WP_022727741.1

39. Acyl-(acyl carrier protein):phosphate acyltransferase (C16:1)
   H+ + Cis-hexadec-9-enoyl-[acyl-carrier protein] (n-C16:1) + Phosphate => Acyl carrier protein + Hexadecanoyl-phosphate (n-C16:1)  (cytosol)
   Genes: WP_022727446.1 or (WP_022727446.1 and WP_022727476.1)

40. Acyl-phosphate:glycerol-3-phosphate acyltransferase (C16:1)
   Glycerol 3-phosphate + Hexadecanoyl-phosphate (n-C16:1) => 1-hexadec-9-enoyl-sn-glycerol 3-phosphate + H+ + Phosphate  (cytosol)
   Genes: WP_022729515.1

41. 1-hexadec-7-enoyl-sn-glycerol 3-phosphate O-acyltransferase (n-C16:1), EC 2.3.1.51
   1-hexadec-9-enoyl-sn-glycerol 3-phosphate + Cis-hexadec-9-enoyl-[acyl-carrier protein] (n-C16:1) => Acyl carrier protein + 1,2-dihexadec-9-enoyl-sn-glycerol 3-phosphate  (cytosol)
   Genes: WP_022727717.1 or WP_022727823.1

42. CDP-diacylglycerol synthetase (n-C16:1), EC 2.7.7.41
   CTP + H+ + 1,2-dihexadec-9-enoyl-sn-glycerol 3-phosphate => CDP-1,2-dihexadec-9-enoylglycerol + Diphosphate  (cytosol)
   Genes: WP_081649634.1

43. Phosphatidylglycerol synthase (n-C16:1), EC 2.7.8.5
   CDP-1,2-dihexadec-9-enoylglycerol + Glycerol 3-phosphate => CMP + H+ + Phosphatidylglycerophosphate (dihexadec-9-enoyl, n-C16:1)  (cytosol)
   Genes: WP_022727458.1 or WP_022728200.1

44. Phosphatidylglycerol phosphate phosphatase (n-C16:1), EC 3.1.3.27
   H2O + Phosphatidylglycerophosphate (dihexadec-9-enoyl, n-C16:1) => Phosphatidylglycerol (dihexadec-9-enoyl, n-C16:1) + Phosphate  (cytosol)
   Genes: WP_022726998.1

45. Phosphatidate phosphatase (n-C16:1)
   H2O + 1,2-dihexadec-9-enoyl-sn-glycerol 3-phosphate => 1,2-Diacyl-sn-glycerol (dihexadec-9-enoyl, n-C16:1) + Phosphate  (cytosol)

46. Diacylglycerol kinase (n-C16:1)
   1,2-Diacyl-sn-glycerol (dihexadec-9-enoyl, n-C16:1) + ATP => ADP + H+ + 1,2-dihexadec-9-enoyl-sn-glycerol 3-phosphate  (cytosol)
   Genes: WP_022728010.1

47. Acylphosphatase (C16:1)
   H2O + Hexadecanoyl-phosphate (n-C16:1) => 2 H+ + Hexadecenoate (n-C16:1) + Phosphate  (cytosol)
   Genes: WP_022729283.1

48. 2-acyl-glycerophospho-ethanolamine acyltransferase (n-C16:1)
   2-Acyl-sn-glycero-3-phosphoethanolamine (n-C16:1) + ATP + Hexadecenoate (n-C16:1) => AMP + Phosphatidylethanolamine (dihexadec-9enoyl, n-C16:1) + Diphosphate  (cytosol)
   Genes: WP_022727741.1

49. Acyl-(acyl carrier protein):phosphate acyltransferase (C18:0)
   H+ + Octadecanoyl-ACP (n-C18:0ACP) + Phosphate => Acyl carrier protein + Octadecanoyl-phosphate (n-C18:0)  (cytosol)
   Genes: WP_022727446.1 or (WP_022727446.1 and WP_022727476.1)

50. Acyl-phosphate:glycerol-3-phosphate acyltransferase (C18:0)
   Glycerol 3-phosphate + Octadecanoyl-phosphate (n-C18:0) => 1-octadecanoyl-sn-glycerol 3-phosphate + H+ + Phosphate  (cytosol)
   Genes: WP_022729515.1

51. 1-octadecanoyl-sn-glycerol 3-phosphate O-acyltransferase (n-C18:0), EC 2.3.1.51
   1-octadecanoyl-sn-glycerol 3-phosphate + Octadecanoyl-ACP (n-C18:0ACP) => Acyl carrier protein + 1,2-dioctadecanoyl-sn-glycerol 3-phosphate  (cytosol)
   Genes: WP_022727717.1 or WP_022727823.1

52. CDP-diacylglycerol synthetase (n-C18:0), EC 2.7.7.41
   CTP + H+ + 1,2-dioctadecanoyl-sn-glycerol 3-phosphate => CDP-1,2-dioctadecanoylglycerol + Diphosphate  (cytosol)
   Genes: WP_081649634.1

53. Phosphatidylglycerol synthase (n-C18:0), EC 2.7.8.5
   CDP-1,2-dioctadecanoylglycerol + Glycerol 3-phosphate => CMP + H+ + Phosphatidylglycerophosphate (dioctadecanoyl, n-C18:0)  (cytosol)
   Genes: WP_022727458.1 or WP_022728200.1

54. Phosphatidylglycerol phosphate phosphatase (n-C18:0), EC 3.1.3.27
   H2O + Phosphatidylglycerophosphate (dioctadecanoyl, n-C18:0) => Phosphatidylglycerol (dioctadecanoyl, n-C18:0) + Phosphate  (cytosol)
   Genes: WP_022726998.1

55. Phosphatidylserine syntase (n-C18:0), EC 2.7.8.8
   CDP-1,2-dioctadecanoylglycerol + L-Serine => CMP + H+ + Phosphatidylserine (dioctadecanoyl, n-C18:0)  (cytosol)
   Genes: WP_022728437.1

56. Phosphatidylserine decarboxylase (n-C18:0), EC 4.1.1.65
   H+ + Phosphatidylserine (dioctadecanoyl, n-C18:0) => CO2 + Phosphatidylethanolamine (dioctadecanoyl, n-C18:0)  (cytosol)
   Genes: WP_026989285.1

57. Phosphatidate phosphatase (n-C18:0)
   H2O + 1,2-dioctadecanoyl-sn-glycerol 3-phosphate => 1,2-Diacyl-sn-glycerol (dioctadecanoyl, n-C18:0) + Phosphate  (cytosol)

58. Diacylglycerol kinase (n-C18:0)
   1,2-Diacyl-sn-glycerol (dioctadecanoyl, n-C18:0) + ATP => ADP + H+ + 1,2-dioctadecanoyl-sn-glycerol 3-phosphate  (cytosol)
   Genes: WP_022728010.1

59. Acylphosphatase (C18:0)
   H2O + Octadecanoyl-phosphate (n-C18:0) => 2 H+ + Octadecanoate (n-C18:0) + Phosphate  (cytosol)
   Genes: WP_022729283.1

60. 2-acyl-glycerophospho-ethanolamine acyltransferase (n-C18:0), EC 2.3.1.40
   2-Acyl-sn-glycero-3-phosphoethanolamine (n-C18:0) + ATP + Octadecanoate (n-C18:0) => AMP + Phosphatidylethanolamine (dioctadecanoyl, n-C18:0) + Diphosphate  (cytosol)
   Genes: WP_022727741.1

61. Acyl-(acyl carrier protein):phosphate acyltransferase (C18:1)
   H+ + Cis-octadec-11-enoyl-[acyl-carrier protein] (n-C18:1) + Phosphate => Acyl carrier protein + Octadecanoyl-phosphate (n-C18:1)  (cytosol)
   Genes: WP_022727446.1 or (WP_022727446.1 and WP_022727476.1)

62. Acyl-phosphate:glycerol-3-phosphate acyltransferase (C18:1)
   Glycerol 3-phosphate + Octadecanoyl-phosphate (n-C18:1) => 1-octadec-11-enoyl-sn-glycerol 3-phosphate + H+ + Phosphate  (cytosol)
   Genes: WP_022729515.1

63. 1-octadec-7-enoyl-sn-glycerol 3-phosphate O-acyltransferase (n-C18:1), EC 2.3.1.51
   1-octadec-11-enoyl-sn-glycerol 3-phosphate + Cis-octadec-11-enoyl-[acyl-carrier protein] (n-C18:1) => Acyl carrier protein + 1,2-dioctadec-11-enoyl-sn-glycerol 3-phosphate  (cytosol)
   Genes: WP_022727717.1 or WP_022727823.1

64. CDP-diacylglycerol synthetase (n-C18:1), EC 2.7.7.41
   CTP + H+ + 1,2-dioctadec-11-enoyl-sn-glycerol 3-phosphate => CDP-1,2-dioctadec-11-enoylglycerol + Diphosphate  (cytosol)
   Genes: WP_081649634.1

65. Phosphatidylglycerol synthase (n-C18:1), EC 2.7.8.5
   CDP-1,2-dioctadec-11-enoylglycerol + Glycerol 3-phosphate => CMP + H+ + Phosphatidylglycerophosphate (dioctadec-11-enoyl, n-C18:1)  (cytosol)
   Genes: WP_022727458.1 or WP_022728200.1

66. Phosphatidylglycerol phosphate phosphatase (n-C18:1), EC 3.1.3.27
   H2O + Phosphatidylglycerophosphate (dioctadec-11-enoyl, n-C18:1) => Phosphatidylglycerol (dioctadec-11-enoyl, n-C18:1) + Phosphate  (cytosol)
   Genes: WP_022726998.1

67. Phosphatidate phosphatase (n-C18:1)
   H2O + 1,2-dioctadec-11-enoyl-sn-glycerol 3-phosphate => 1,2-Diacyl-sn-glycerol (dioctadec-11-enoyl, n-C18:1) + Phosphate  (cytosol)

68. Diacylglycerol kinase (n-C18:1)
   1,2-Diacyl-sn-glycerol (dioctadec-11-enoyl, n-C18:1) + ATP => ADP + H+ + 1,2-dioctadec-11-enoyl-sn-glycerol 3-phosphate  (cytosol)
   Genes: WP_022728010.1

69. Acylphosphatase (C18:1)
   H2O + Octadecanoyl-phosphate (n-C18:1) => 2 H+ + Octadecenoate (n-C18:1) + Phosphate  (cytosol)
   Genes: WP_022729283.1

70. 2-acyl-glycerophospho-ethanolamine acyltransferase (n-C18:1)
   2-Acyl-sn-glycero-3-phosphoethanolamine (n-C18:1) + ATP + Octadecenoate (n-C18:1) => AMP + Phosphatidylethanolamine (dioctadec-11-enoyl, n-C18:1) + Diphosphate  (cytosol)
   Genes: WP_022727741.1

71. Diacylglycerol kinase (n-C14:1)
   1,2-Diacyl-sn-glycerol (ditetradec-7-enoyl, n-C14:1) + ATP => ADP + H+ + 1,2-ditetradec-7-enoyl-sn-glycerol 3-phosphate  (cytosol)
   Genes: WP_022728010.1

72. Glycerophosphodiester phosphodiesterase (Glycerophosphocholine), EC 3.1.4.46
   Sn-Glycero-3-phosphocholine + H2O => Choline + Glycerol 3-phosphate + H+  (cytosol)
   Genes: WP_022729892.1

73. Glycerol-3-phosphate dehydrogenase (NAD), EC 1.1.1.94
   Glycerol 3-phosphate + NAD+ <=> Dihydroxyacetone phosphate + H+ + NADH  (cytosol)
   Genes: WP_022729430.1 or WP_081649800.1

74. Glycerophosphodiester phosphodiesterase (Glycerophosphocholine), EC 3.1.4.46
   Sn-Glycero-3-phosphocholine + H2O => Choline + Glycerol 3-phosphate + H+  (periplasm)

75. Glycerophosphodiester phosphodiesterase (Glycerophosphoserine), EC 3.1.4.46
   Glycerophosphoserine + H2O => Glycerol 3-phosphate + H+ + L-Serine  (cytosol)
   Genes: WP_022729892.1

76. Glycerophosphodiester phosphodiesterase (Glycerophosphoglycerol), EC 3.1.4.46
   Glycerophosphoglycerol + H2O => Glycerol + Glycerol 3-phosphate + H+  (cytosol)
   Genes: WP_022729892.1

77. Glycerophosphodiester phosphodiesterase (Glycerophosphoinositol), EC 3.1.4.44
   Sn-Glycero-3-phospho-1-inositol + H2O => Glycerol 3-phosphate + H+ + Myo-Inositol  (cytosol)
   Genes: WP_022729892.1

78. Lysophospholipase L2 (2-acylglycerophosphoethanolamine, n-C16:0), EC 3.1.1.5
   2-Acyl-sn-glycero-3-phosphoethanolamine (n-C16:0) + H2O => Sn-Glycero-3-phosphoethanolamine + H+ + Hexadecanoate (n-C16:0)  (cytosol)
   Genes: WP_022728729.1

79. Glycerophosphodiester phosphodiesterase (Glycerophosphoethanolamine), EC 3.1.4.46
   Sn-Glycero-3-phosphoethanolamine + H2O => Ethanolamine + Glycerol 3-phosphate + H+  (cytosol)
   Genes: WP_022729892.1 or WP_040488370.1

80. Lysophospholipase L2 (2-acylglycerophosphoethanolamine, n-C18:0), EC 3.1.1.5
   2-Acyl-sn-glycero-3-phosphoethanolamine (n-C18:0) + H2O => Sn-Glycero-3-phosphoethanolamine + H+ + Octadecanoate (n-C18:0)  (cytosol)
   Genes: WP_022728729.1

81. Phosphatidylglycerol phosphate phosphatase (periplasm, n-C14:0), EC 3.1.3.27
   H2O + Phosphatidylglycerophosphate (didodecanoyl, n-C12:0) => Phosphatidylglycerol (didodecanoyl, n-C12:0) + Phosphate  (periplasm)
   Genes: WP_022726998.1

82. Cardiolipin synthase (periplasmic, n-C12:0)
   2 Phosphatidylglycerol (didodecanoyl, n-C12:0) <=> Cardiolipin (tetradodecanoyl, n-C12:0) + Glycerol  (periplasm)
   Genes: WP_022728358.1

83. Cardiolipin hydrolase (periplasm, n-C12:0)
   Cardiolipin (tetradodecanoyl, n-C12:0) + H2O => H+ + 1,2-didodecanoyl-sn-glycerol 3-phosphate + Phosphatidylglycerol (didodecanoyl, n-C12:0)  (periplasm)

84. Phospholipase A2 (phosphatidate, n-C12:0) (periplasm), EC 3.1.1.4
   H2O + 1,2-didodecanoyl-sn-glycerol 3-phosphate => 1-dodecanoyl-sn-glycerol 3-phosphate + Dodecanoate (n-C12:0) + H+  (periplasm)

85. Lysophospholipase L1 (2-acylglycerophosphotidate, n-C12:0) (periplasm), EC 3.1.1.5
   1-dodecanoyl-sn-glycerol 3-phosphate + H2O => Dodecanoate (n-C12:0) + Glycerol 3-phosphate + H+  (periplasm)
   Genes: WP_022728446.1

86. Cardiolipin synthase (periplasmic, n-C14:0)
   2 Phosphatidylglycerol (ditetradecanoyl, n-C14:0) <=> Cardiolipin (tetratetradecanoyl, n-C14:0) + Glycerol  (periplasm)
   Genes: WP_022728358.1

87. Cardiolipin hydrolase (periplasm, n-C14:0)
   Cardiolipin (tetratetradecanoyl, n-C14:0) + H2O => H+ + 1,2-ditetradecanoyl-sn-glycerol 3-phosphate + Phosphatidylglycerol (ditetradecanoyl, n-C14:0)  (periplasm)

88. Phospholipase A2 (phosphatidate, n-C14:0) (periplasm), EC 3.1.1.4
   H2O + 1,2-ditetradecanoyl-sn-glycerol 3-phosphate => 1-tetradecanoyl-sn-glycerol 3-phosphate + H+ + Tetradecanoate (n-C14:0)  (periplasm)

89. Lysophospholipase L1 (2-acylglycerophosphotidate, n-C14:0) (periplasm), EC 3.1.1.5
   1-tetradecanoyl-sn-glycerol 3-phosphate + H2O => Glycerol 3-phosphate + H+ + Tetradecanoate (n-C14:0)  (periplasm)
   Genes: WP_022728446.1

90. Phospholipase A1 (phosphatidylglycerol, n-C14:0) (periplasm)
   H2O + Phosphatidylglycerol (ditetradecanoyl, n-C14:0) => 2-Acyl-sn-glycero-3-phosphoglycerol (n-C14:0) + H+ + Tetradecanoate (n-C14:0)  (periplasm)

91. Cardiolipin synthase (periplasmic, n-C14:1)
   2 Phosphatidylglycerol (ditetradec-7-enoyl, n-C14:1) <=> Cardiolipin (tetratetradec-7-enoyl, n-C14:1) + Glycerol  (periplasm)
   Genes: WP_022728358.1

92. Cardiolipin hydrolase (periplasm, n-C14:1)
   Cardiolipin (tetratetradec-7-enoyl, n-C14:1) + H2O => H+ + 1,2-ditetradec-7-enoyl-sn-glycerol 3-phosphate + Phosphatidylglycerol (ditetradec-7-enoyl, n-C14:1)  (periplasm)

93. Phosphatidate phosphatase (periplasmic, n-C14:1)
   H2O + 1,2-ditetradec-7-enoyl-sn-glycerol 3-phosphate => 1,2-Diacyl-sn-glycerol (ditetradec-7-enoyl, n-C14:1) + Phosphate  (periplasm)

94. Phospholipase A2 (phosphatidate, n-C14:1) (periplasm), EC 3.1.1.4
   H2O + 1,2-ditetradec-7-enoyl-sn-glycerol 3-phosphate => 1-tetradec-7-enoyl-sn-glycerol 3-phosphate + H+ + Tetradecenoate (n-C14:1)  (periplasm)

95. Lysophospholipase L1 (2-acylglycerophosphotidate, n-C14:1) (periplasm), EC 3.1.1.5
   1-tetradec-7-enoyl-sn-glycerol 3-phosphate + H2O => Glycerol 3-phosphate + H+ + Tetradecenoate (n-C14:1)  (periplasm)
   Genes: WP_022728446.1

96. Phospholipase A1 (phosphatidylglycerol, n-C14:1) (periplasm)
   H2O + Phosphatidylglycerol (ditetradec-7-enoyl, n-C14:1) => 2-Acyl-sn-glycero-3-phosphoglycerol (n-C14:1) + H+ + Tetradecenoate (n-C14:1)  (periplasm)

97. Cardiolipin synthase (periplasmic, n-C16:0)
   2 Phosphatidylglycerol (dihexadecanoyl, n-C16:0) <=> Cardiolipin (tetrahexadecanoyl, n-C16:0) + Glycerol  (periplasm)
   Genes: WP_022728358.1

98. Cardiolipin hydrolase (periplasm, n-C16:0)
   Cardiolipin (tetrahexadecanoyl, n-C16:0) + H2O => H+ + 1,2-dihexadecanoyl-sn-glycerol 3-phosphate + Phosphatidylglycerol (dihexadecanoyl, n-C16:0)  (periplasm)

99. Phospholipase A2 (phosphatidate, n-C16:0) (periplasm), EC 3.1.1.4
   H2O + 1,2-dihexadecanoyl-sn-glycerol 3-phosphate => 1-hexadecanoyl-sn-glycerol 3-phosphate + H+ + Hexadecanoate (n-C16:0)  (periplasm)

100. Lysophospholipase L1 (2-acylglycerophosphotidate, n-C16:0) (periplasm), EC 3.1.1.5
   1-hexadecanoyl-sn-glycerol 3-phosphate + H2O => Glycerol 3-phosphate + H+ + Hexadecanoate (n-C16:0)  (periplasm)
   Genes: WP_022728446.1

101. Phospholipase A2 (phosphatidylglycerol, n-C16:0) (periplasm)
   H2O + Phosphatidylglycerol (dihexadecanoyl, n-C16:0) => 1-Acyl-sn-glycero-3-phosphoglycerol (n-C16:0) + H+ + Hexadecanoate (n-C16:0)  (periplasm)

102. Lysophospholipase L1 (2-acylglycerophosphoglycerol, n-C16:0) (periplasm)
   1-Acyl-sn-glycero-3-phosphoglycerol (n-C16:0) + H2O => Glycerophosphoglycerol + H+ + Hexadecanoate (n-C16:0)  (periplasm)
   Genes: WP_022728446.1

103. Cardiolipin synthase (periplasmic, n-C16:1)
   2 Phosphatidylglycerol (dihexadec-9-enoyl, n-C16:1) <=> Cardiolipin (tetrahexadec-9-enoyl, n-C16:1) + Glycerol  (periplasm)
   Genes: WP_022728358.1

104. Cardiolipin hydrolase (periplasm, n-C16:1)
   Cardiolipin (tetrahexadec-9-enoyl, n-C16:1) + H2O => H+ + 1,2-dihexadec-9-enoyl-sn-glycerol 3-phosphate + Phosphatidylglycerol (dihexadec-9-enoyl, n-C16:1)  (periplasm)

105. Phospholipase A2 (phosphatidate, n-C16:1) (periplasm)
   H2O + 1,2-dihexadec-9-enoyl-sn-glycerol 3-phosphate => 1-hexadec-9-enoyl-sn-glycerol 3-phosphate + H+ + Hexadecenoate (n-C16:1)  (periplasm)

106. Lysophospholipase L1 (2-acylglycerophosphotidate, n-C16:1) (periplasm)
   1-hexadec-9-enoyl-sn-glycerol 3-phosphate + H2O => Glycerol 3-phosphate + H+ + Hexadecenoate (n-C16:1)  (periplasm)
   Genes: WP_022728446.1

107. Cardiolipin synthase (periplasmic, n-C18:0)
   2 Phosphatidylglycerol (dioctadecanoyl, n-C18:0) <=> Cardiolipin (tetraoctadecanoyl, n-C18:0) + Glycerol  (periplasm)
   Genes: WP_022728358.1

108. Cardiolipin hydrolase (periplasm, n-C18:0)
   Cardiolipin (tetraoctadecanoyl, n-C18:0) + H2O => H+ + 1,2-dioctadecanoyl-sn-glycerol 3-phosphate + Phosphatidylglycerol (dioctadecanoyl, n-C18:0)  (periplasm)

109. Phospholipase A2 (phosphatidate, n-C18:0) (periplasm), EC 3.1.1.4
   H2O + 1,2-dioctadecanoyl-sn-glycerol 3-phosphate => 1-octadecanoyl-sn-glycerol 3-phosphate + H+ + Octadecanoate (n-C18:0)  (periplasm)

110. Lysophospholipase L1 (2-acylglycerophosphotidate, n-C18:0) (periplasm), EC 3.1.1.5
   1-octadecanoyl-sn-glycerol 3-phosphate + H2O => Glycerol 3-phosphate + H+ + Octadecanoate (n-C18:0)  (periplasm)
   Genes: WP_022728446.1

111. Cardiolipin synthase (periplasmic, n-C18:1)
   2 Phosphatidylglycerol (dioctadec-11-enoyl, n-C18:1) <=> Cardiolipin (tetraoctadec-11-enoyl, n-C18:1) + Glycerol  (periplasm)
   Genes: WP_022728358.1

112. Cardiolipin hydrolase (periplasm, n-C18:1)
   Cardiolipin (tetraoctadec-11-enoyl, n-C18:1) + H2O => H+ + 1,2-dioctadec-11-enoyl-sn-glycerol 3-phosphate + Phosphatidylglycerol (dioctadec-11-enoyl, n-C18:1)  (periplasm)

113. Phospholipase A2 (phosphatidate, n-C18:1) (periplasm)
   H2O + 1,2-dioctadec-11-enoyl-sn-glycerol 3-phosphate => 1-octadec-11-enoyl-sn-glycerol 3-phosphate + H+ + Octadecenoate (n-C18:1)  (periplasm)

114. Lysophospholipase L1 (2-acylglycerophosphotidate, n-C18:1) (periplasm)
   1-octadec-11-enoyl-sn-glycerol 3-phosphate + H2O => Glycerol 3-phosphate + H+ + Octadecenoate (n-C18:1)  (periplasm)
   Genes: WP_022728446.1

115. Phosphatidylglycerol phosphate phosphatase (periplasm, n-C14:0)
   H2O + Phosphatidylglycerophosphate (ditetradecanoyl, n-C14:0) => Phosphatidylglycerol (ditetradecanoyl, n-C14:0) + Phosphate  (periplasm)

116. Phosphatidylglycerol phosphate phosphatase (periplasm, n-C14:1)
   H2O + Phosphatidylglycerophosphate (ditetradec-7-enoyl, n-C14:1) => Phosphatidylglycerol (ditetradec-7-enoyl, n-C14:1) + Phosphate  (periplasm)

117. Phosphatidylglycerol phosphate phosphatase (periplasm, n-C16:0), EC 3.1.3.27
   H2O + Phosphatidylglycerophosphate (dihexadecanoyl, n-C16:0) => Phosphatidylglycerol (dihexadecanoyl, n-C16:0) + Phosphate  (periplasm)
   Genes: WP_022726998.1

118. Phosphatidylglycerol phosphate phosphatase (periplasm, n-C16:1), EC 3.1.3.27
   H2O + Phosphatidylglycerophosphate (dihexadec-9-enoyl, n-C16:1) => Phosphatidylglycerol (dihexadec-9-enoyl, n-C16:1) + Phosphate  (periplasm)
   Genes: WP_022726998.1

119. Phosphatidylglycerol phosphate phosphatase (periplasm, n-C18:0), EC 3.1.3.27
   H2O + Phosphatidylglycerophosphate (dioctadecanoyl, n-C18:0) => Phosphatidylglycerol (dioctadecanoyl, n-C18:0) + Phosphate  (periplasm)
   Genes: WP_022726998.1

120. Phosphatidylglycerol phosphate phosphatase (periplasm, n-C18:1), EC 3.1.3.27
   H2O + Phosphatidylglycerophosphate (dioctadec-11-enoyl, n-C18:1) => Phosphatidylglycerol (dioctadec-11-enoyl, n-C18:1) + Phosphate  (periplasm)
   Genes: WP_022726998.1

121. Phospholipase A1 (phosphatidylethanolamine, n-C12:0) (periplasm)
   H2O + Phosphatidylethanolamine (didodecanoyl, n-C12:0) => 2-Acyl-sn-glycero-3-phosphoethanolamine (n-C12:0) + Dodecanoate (n-C12:0) + H+  (periplasm)

122. Phospholipase A1 (phosphatidylethanolamine, n-C14:0) (periplasm)
   H2O + Phosphatidylethanolamine (ditetradecanoyl, n-C14:0) => 2-Acyl-sn-glycero-3-phosphoethanolamine (n-C14:0) + H+ + Tetradecanoate (n-C14:0)  (periplasm)

123. Phospholipase A1 (phosphatidylethanolamine, n-C14:1) (periplasm)
   H2O + Phosphatidylethanolamine (ditetradec-7-enoyl, n-C14:1) => 2-Acyl-sn-glycero-3-phosphoethanolamine (n-C14:1) + H+ + Tetradecenoate (n-C14:1)  (periplasm)

124. Phospholipase A1 (phosphatidylethanolamine, n-C16:1) (periplasm)
   H2O + Phosphatidylethanolamine (dihexadec-9enoyl, n-C16:1) => 2-Acyl-sn-glycero-3-phosphoethanolamine (n-C16:1) + H+ + Hexadecenoate (n-C16:1)  (periplasm)

125. Phospholipase A1 (phosphatidylethanolamine, n-C18:1) (periplasm)
   H2O + Phosphatidylethanolamine (dioctadec-11-enoyl, n-C18:1) => 2-Acyl-sn-glycero-3-phosphoethanolamine (n-C18:1) + H+ + Octadecenoate (n-C18:1)  (periplasm)

126. Phospholipase A2 (phosphatidylethanolamine, n-C16:0) (periplasm)
   H2O + Phosphatidylethanolamine (dihexadecanoyl, n-C16:0) => 1-Acyl-sn-glycero-3-phosphoethanolamine (n-C16:0) + H+ + Hexadecanoate (n-C16:0)  (periplasm)

127. Lysophospholipase L1 (2-acylglycerophosphoethanolamine, n-C16:0) (periplasm)
   1-Acyl-sn-glycero-3-phosphoethanolamine (n-C16:0) + H2O => Sn-Glycero-3-phosphoethanolamine + H+ + Hexadecanoate (n-C16:0)  (periplasm)
   Genes: WP_022728446.1

128. Phospholipase A2 (phosphatidylethanolamine, n-C18:0) (periplasm)
   H2O + Phosphatidylethanolamine (dioctadecanoyl, n-C18:0) => 1-Acyl-sn-glycero-3-phosphoethanolamine (n-C18:0) + H+ + Octadecanoate (n-C18:0)  (periplasm)

129. Lysophospholipase L1 (2-acylglycerophosphoethanolamine, n-C18:0) (periplasm)
   1-Acyl-sn-glycero-3-phosphoethanolamine (n-C18:0) + H2O => Sn-Glycero-3-phosphoethanolamine + H+ + Octadecanoate (n-C18:0)  (periplasm)
   Genes: WP_022728446.1

Genes: WP_022727741.1, WP_022727446.1, WP_022727476.1, WP_022727717.1, WP_022727823.1, WP_022729515.1, WP_022729283.1, WP_022728358.1, WP_022728010.1, WP_081649634.1, WP_022729430.1, WP_081649800.1, WP_022729892.1, WP_040488370.1, WP_022728446.1, WP_022728729.1, WP_022726998.1, WP_022727458.1, WP_022728200.1, WP_026989285.1, WP_022728437.1